ecMitoYeast (mitoYeast-GEM): Biosynthesis of antibiotics (part 2 of 3)
Organism: Saccharomyces cerevisiae S288C
534 reactions and 219 genes.

192. phosphoglycerate kinase (reversible) (No1) (r_0892_REVNo1)
   3-phosphonato-D-glycerate(3-) + ATP + 5.1757e-07 holo_prot_P00560 → 1,3-bisphospho-D-glycerate + ADP  (cytoplasm)
   Genes: PGK1

193. glyceraldehyde-3-phosphate dehydrogenase (reversible) (arm) (arm_r_0486_REV)
   1,3-bisphospho-D-glycerate + H+ + NADH → pmet_r_0486_REV  (cytoplasm)
   Genes: TDH3 or TDH1 or TDH2

194. glyceraldehyde-3-phosphate dehydrogenase (reversible) (No1) (r_0486_REVNo1)
   3.0525e-05 holo_prot_P00359 + pmet_r_0486_REV → glyceraldehyde 3-phosphate + NAD + phosphate  (cytoplasm)
   Genes: TDH3

195. transaldolase (arm) (arm_r_1048)
   glyceraldehyde 3-phosphate + sedoheptulose 7-phosphate → pmet_r_1048  (cytoplasm)
   Genes: NQM1 or TAL1

196. transaldolase (No1) (r_1048No1)
   2.1368e-05 holo_prot_P53228 + pmet_r_1048 → D-erythrose 4-phosphate + D-fructose 6-phosphate  (cytoplasm)
   Genes: NQM1

197. transketolase 2 (arm) (arm_r_1050)
   D-erythrose 4-phosphate + D-xylulose 5-phosphate → pmet_r_1050  (cytoplasm)
   Genes: TKL2 or TKL1

198. transketolase 2 (No1) (r_1050No1)
   4.0258e-06 holo_prot_P33315 + pmet_r_1050 → D-fructose 6-phosphate + glyceraldehyde 3-phosphate  (cytoplasm)
   Genes: TKL2

199. glutamine-fructose-6-phosphate transaminase (arm) (arm_r_0477)
   D-fructose 6-phosphate + L-glutamine → pmet_r_0477  (cytoplasm)
   Genes: YMR084W or GFA1

200. glutamine-fructose-6-phosphate transaminase (No1) (r_0477No1)
   7.8247e-06 holo_prot_A2P2R3 + pmet_r_0477 → alpha-D-glucosamine 6-phosphate + L-glutamate  (cytoplasm)
   Genes: YMR084W

201. phosphoglucosamine mutase (reversible) (No1) (r_0890_REVNo1)
   alpha-D-glucosamine 6-phosphate + 9.4482e-05 holo_prot_P38628 → alpha-D-glucosamine 1-phosphate  (cytoplasm)
   Genes: PCM1

202. phosphoglucosamine mutase (No1) (r_0890No1)
   alpha-D-glucosamine 1-phosphate + 9.4482e-05 holo_prot_P38628 → alpha-D-glucosamine 6-phosphate  (cytoplasm)
   Genes: PCM1

203. glutamine-fructose-6-phosphate transaminase (No2) (r_0477No2)
   7.8247e-06 holo_prot_P14742 + pmet_r_0477 → alpha-D-glucosamine 6-phosphate + L-glutamate  (cytoplasm)
   Genes: GFA1

204. phosphofructokinase (arm) (arm_r_0886)
   ATP + D-fructose 6-phosphate → pmet_r_0886  (cytoplasm)
   Genes: PFK2 or (PFK1 and PFK2)

205. phosphofructokinase (No1) (r_0886No1)
   7.7809e-07 holo_prot_P16862 + pmet_r_0886 → ADP + D-fructose 1,6-bisphosphate + H+  (cytoplasm)
   Genes: PFK2

206. fructose-bisphosphatase (No1) (r_0449No1)
   D-fructose 1,6-bisphosphate + H2O + 3.9853e-06 holo_prot_P09201 → D-fructose 6-phosphate + phosphate  (cytoplasm)
   Genes: FBP1

207. glucose-6-phosphate isomerase (reversible) (No1) (r_0467_REVNo1)
   D-fructose 6-phosphate + 4.0552e-07 holo_prot_P12709 → D-glucose 6-phosphate  (cytoplasm)
   Genes: PGI1

208. glucose-6-phosphate isomerase (No1) (r_0467No1)
   D-glucose 6-phosphate + 4.0552e-07 holo_prot_P12709 → D-fructose 6-phosphate  (cytoplasm)
   Genes: PGI1

209. mannose-6-phosphate isomerase (reversible) (No1) (r_0723_REVNo1)
   D-fructose 6-phosphate + 1.9701e-06 holo_prot_P29952 → D-mannose 6-phosphate  (cytoplasm)
   Genes: PMI40

210. mannose-6-phosphate isomerase (No1) (r_0723No1)
   D-mannose 6-phosphate + 1.3889e-05 holo_prot_P29952 → D-fructose 6-phosphate  (cytoplasm)
   Genes: PMI40

211. transaldolase (reversible) (arm) (arm_r_1048_REV)
   D-erythrose 4-phosphate + D-fructose 6-phosphate → pmet_r_1048_REV  (cytoplasm)
   Genes: NQM1 or TAL1 Closed in the default model.

212. transaldolase (reversible) (No1) (r_1048_REVNo1)
   1.213e-05 holo_prot_P53228 + pmet_r_1048_REV → glyceraldehyde 3-phosphate + sedoheptulose 7-phosphate  (cytoplasm)
   Genes: NQM1

213. fructose-bisphosphate aldolase (reversible) (No1) (r_0450_REVNo1)
   dihydroxyacetone phosphate + glyceraldehyde 3-phosphate + 8.547e-06 holo_prot_P14540 → D-fructose 1,6-bisphosphate  (cytoplasm)
   Genes: FBA1

214. fructose-bisphosphate aldolase (No1) (r_0450No1)
   D-fructose 1,6-bisphosphate + 8.547e-06 holo_prot_P14540 → dihydroxyacetone phosphate + glyceraldehyde 3-phosphate  (cytoplasm)
   Genes: FBA1

215. triose-phosphate isomerase (No1) (r_1054No1)
   dihydroxyacetone phosphate + 3.2067e-08 holo_prot_P00942 → glyceraldehyde 3-phosphate  (cytoplasm)
   Genes: TPI1

216. transketolase 1 (reversible) (arm) (arm_r_1049_REV)
   glyceraldehyde 3-phosphate + sedoheptulose 7-phosphate → pmet_r_1049_REV  (cytoplasm)
   Genes: TKL2 or TKL1

217. transketolase 1 (reversible) (No1) (r_1049_REVNo1)
   4.0258e-06 holo_prot_P33315 + pmet_r_1049_REV → D-xylulose 5-phosphate + ribose-5-phosphate  (cytoplasm)
   Genes: TKL2

218. transketolase 1 (arm) (arm_r_1049)
   D-xylulose 5-phosphate + ribose-5-phosphate → pmet_r_1049  (cytoplasm)
   Genes: TKL2 or TKL1

219. transketolase 1 (No1) (r_1049No1)
   4.0258e-06 holo_prot_P33315 + pmet_r_1049 → glyceraldehyde 3-phosphate + sedoheptulose 7-phosphate  (cytoplasm)
   Genes: TKL2

220. transketolase 2 (reversible) (arm) (arm_r_1050_REV)
   D-fructose 6-phosphate + glyceraldehyde 3-phosphate → pmet_r_1050_REV  (cytoplasm)
   Genes: TKL2 or TKL1

221. transketolase 2 (reversible) (No1) (r_1050_REVNo1)
   4.0258e-06 holo_prot_P33315 + pmet_r_1050_REV → D-erythrose 4-phosphate + D-xylulose 5-phosphate  (cytoplasm)
   Genes: TKL2

222. sedoheptulose 1,7-bisphosphate D-glyceraldehyde-3-phosphate-lyase (reversible) (No1) (r_0990_REV)
   D-erythrose 4-phosphate + dihydroxyacetone phosphate → sedoheptulose 1,7-bisphosphate  (cytoplasm)
   Genes: FBA1

223. sedoheptulose 1,7-bisphosphate D-glyceraldehyde-3-phosphate-lyase (No1) (r_0990)
   sedoheptulose 1,7-bisphosphate → D-erythrose 4-phosphate + dihydroxyacetone phosphate  (cytoplasm)
   Genes: FBA1

224. D-fructose 1-phosphate D-glyceraldehyde-3-phosphate-lyase (reversible) (No1) (r_0322_REV)
   D-glyceraldehyde + dihydroxyacetone phosphate → D-fructose 1-phosphate  (cytoplasm)
   Genes: FBA1

225. D-fructose 1-phosphate D-glyceraldehyde-3-phosphate-lyase (No1) (r_0322)
   D-fructose 1-phosphate → D-glyceraldehyde + dihydroxyacetone phosphate  (cytoplasm)
   Genes: FBA1

226. sedoheptulose bisphosphatase (No1) (r_2126No1)
   sedoheptulose 1,7-bisphosphate + 6.6138e-05 holo_prot_P36136 → phosphate + sedoheptulose 7-phosphate  (cytoplasm)
   Genes: SHB17

227. phosphofructokinase (s7p) (arm) (arm_r_0887)
   ATP + sedoheptulose 7-phosphate → pmet_r_0887  (cytoplasm)
   Genes: PFK2 or (PFK1 and PFK2)

228. phosphofructokinase (s7p) (No1) (r_0887No1)
   7.7809e-07 holo_prot_P16862 + pmet_r_0887 → ADP + H+ + sedoheptulose 1,7-bisphosphate  (cytoplasm)
   Genes: PFK2

229. phosphofructokinase (s7p) (No2) (r_0887No2)
   4.3268e-07 holo_prot_P16861 + 4.3268e-07 holo_prot_P16862 + pmet_r_0887 → ADP + H+ + sedoheptulose 1,7-bisphosphate  (cytoplasm)
   Genes: PFK1 and PFK2

230. ribulose 5-phosphate 3-epimerase (reversible) (No1) (r_0984_REVNo1)
   D-xylulose 5-phosphate + 2.4474e-06 holo_prot_P46969 → D-ribulose 5-phosphate  (cytoplasm)
   Genes: RPE1

231. ribulose 5-phosphate 3-epimerase (No1) (r_0984No1)
   D-ribulose 5-phosphate + 2.4474e-06 holo_prot_P46969 → D-xylulose 5-phosphate  (cytoplasm)
   Genes: RPE1

232. transketolase 2 (reversible) (No2) (r_1050_REVNo2)
   4.0258e-06 holo_prot_P23254 + pmet_r_1050_REV → D-erythrose 4-phosphate + D-xylulose 5-phosphate  (cytoplasm)
   Genes: TKL1

233. triose-phosphate isomerase (reversible) (No1) (r_1054_REVNo1)
   glyceraldehyde 3-phosphate + 3.2067e-08 holo_prot_P00942 → dihydroxyacetone phosphate  (cytoplasm)
   Genes: TPI1

234. transketolase 1 (No2) (r_1049No2)
   4.0258e-06 holo_prot_P23254 + pmet_r_1049 → glyceraldehyde 3-phosphate + sedoheptulose 7-phosphate  (cytoplasm)
   Genes: TKL1

235. phosphopentomutase (reversible) (arm) (arm_r_0907_REV)
   ribose-5-phosphate → pmet_r_0907_REV  (cytoplasm)
   Genes: PGM1 or PGM2 or PRM15

236. phosphopentomutase (reversible) (No1) (r_0907_REVNo1)
   1.292e-06 holo_prot_P33401 + pmet_r_0907_REV → alpha-D-ribose 1-phosphate(2-)  (cytoplasm)
   Genes: PGM1

237. phosphopentomutase (arm) (arm_r_0907)
   alpha-D-ribose 1-phosphate(2-) → pmet_r_0907  (cytoplasm)
   Genes: PGM1 or PGM2 or PRM15

238. phosphopentomutase (No1) (r_0907No1)
   1.292e-06 holo_prot_P33401 + pmet_r_0907 → ribose-5-phosphate  (cytoplasm)
   Genes: PGM1

239. ribose-5-phosphate isomerase (reversible) (No1) (r_0982_REVNo1)
   ribose-5-phosphate + 2.8935e-05 holo_prot_Q12189 → D-ribulose 5-phosphate  (cytoplasm)
   Genes: RKI1

240. phosphopentomutase (No2) (r_0907No2)
   1.292e-06 holo_prot_P37012 + pmet_r_0907 → ribose-5-phosphate  (cytoplasm)
   Genes: PGM2

241. phosphopentomutase (No3) (r_0907No3)
   1.6057e-06 holo_prot_Q03262 + pmet_r_0907 → ribose-5-phosphate  (cytoplasm)
   Genes: PRM15

242. phosphopentomutase (reversible) (No2) (r_0907_REVNo2)
   1.292e-06 holo_prot_P37012 + pmet_r_0907_REV → alpha-D-ribose 1-phosphate(2-)  (cytoplasm)
   Genes: PGM2

243. phosphopentomutase (reversible) (No3) (r_0907_REVNo3)
   1.6057e-06 holo_prot_Q03262 + pmet_r_0907_REV → alpha-D-ribose 1-phosphate(2-)  (cytoplasm)
   Genes: PRM15

244. transketolase 1 (reversible) (No2) (r_1049_REVNo2)
   4.0258e-06 holo_prot_P23254 + pmet_r_1049_REV → D-xylulose 5-phosphate + ribose-5-phosphate  (cytoplasm)
   Genes: TKL1

245. transaldolase (reversible) (No2) (r_1048_REVNo2)
   3.7037e-06 holo_prot_P15019 + pmet_r_1048_REV → glyceraldehyde 3-phosphate + sedoheptulose 7-phosphate  (cytoplasm)
   Genes: TAL1

246. phosphomannomutase (reversible) (No1) (r_0902_REVNo1)
   D-mannose 6-phosphate + 0.0003367 holo_prot_P07283 → D-mannose 1-phosphate  (cytoplasm)
   Genes: SEC53

247. phosphomannomutase (No1) (r_0902No1)
   D-mannose 1-phosphate + 6.3131e-05 holo_prot_P07283 → D-mannose 6-phosphate  (cytoplasm)
   Genes: SEC53

248. myo-inositol-1-phosphate synthase (No1) (r_0758No1)
   D-glucose 6-phosphate + 0.00092593 holo_prot_P11986 → 1D-myo-inositol 1-phosphate  (cytoplasm)
   Genes: INO1

249. phosphoglucomutase (arm) (arm_r_0888)
   D-glucose 6-phosphate → pmet_r_0888  (cytoplasm)
   Genes: PGM2 or PGM1

250. phosphoglucomutase (No1) (r_0888No1)
   1.292e-06 holo_prot_P37012 + pmet_r_0888 → D-glucose 1-phosphate  (cytoplasm)
   Genes: PGM2

251. UTP-glucose-1-phosphate uridylyltransferase (arm) (arm_r_1084)
   D-glucose 1-phosphate + H+ + UTP → pmet_r_1084  (cytoplasm)
   Genes: YHL012W or UGP1

252. UTP-glucose-1-phosphate uridylyltransferase (No1) (r_1084No1)
   2.9728e-06 holo_prot_P38709 + pmet_r_1084 → diphosphate + UDP-D-glucose  (cytoplasm)
   Genes: YHL012W

253. UDPglucose 4-epimerase (No1) (r_1070No1)
   UDP-D-glucose + 6.8083e-06 holo_prot_P04397 → UDP-D-galactose  (cytoplasm)
   Genes: GAL10

254. UDPglucose 4-epimerase (reversible) (No1) (r_1070_REVNo1)
   UDP-D-galactose + 6.8083e-06 holo_prot_P04397 → UDP-D-glucose  (cytoplasm)
   Genes: GAL10

255. UTP-glucose-1-phosphate uridylyltransferase (reversible) (arm) (arm_r_1084_REV)
   diphosphate + UDP-D-glucose → pmet_r_1084_REV  (cytoplasm)
   Genes: YHL012W or UGP1

256. UTP-glucose-1-phosphate uridylyltransferase (reversible) (No1) (r_1084_REVNo1)
   4.3745e-05 holo_prot_P38709 + pmet_r_1084_REV → D-glucose 1-phosphate + H+ + UTP  (cytoplasm)
   Genes: YHL012W

257. phosphoglucomutase (reversible) (arm) (arm_r_0888_REV)
   D-glucose 1-phosphate → pmet_r_0888_REV  (cytoplasm)
   Genes: PGM2 or PGM1

258. phosphoglucomutase (reversible) (No1) (r_0888_REVNo1)
   1.292e-06 holo_prot_P37012 + pmet_r_0888_REV → D-glucose 6-phosphate  (cytoplasm)
   Genes: PGM2

259. phosphoglucomutase (reversible) (No2) (r_0888_REVNo2)
   1.292e-06 holo_prot_P33401 + pmet_r_0888_REV → D-glucose 6-phosphate  (cytoplasm)
   Genes: PGM1

260. mevalonate kinase (UTP) (No1) (r_0738No1)
   (R)-mevalonate + UTP + 1.2684e-05 holo_prot_P07277 → (R)-5-phosphomevalonic acid + H+ + UDP  (cytoplasm)
   Genes: ERG12

261. UDP-N-acetylglucosamine diphosphorylase (No1) (r_1069No1)
   H+ + N-acetyl-alpha-D-glucosamine 1-phosphate + UTP + 7.8691e-05 holo_prot_P43123 → diphosphate + UDP-N-acetyl-alpha-D-glucosamine  (cytoplasm)
   Genes: QRI1

262. UDP-N-acetylglucosamine diphosphorylase (reversible) (No1) (r_1069_REVNo1)
   diphosphate + UDP-N-acetyl-alpha-D-glucosamine + 3.3069e-05 holo_prot_P43123 → H+ + N-acetyl-alpha-D-glucosamine 1-phosphate + UTP  (cytoplasm)
   Genes: QRI1

263. phosphoacetylglucosamine mutase (reversible) (No1) (r_0882_REVNo1)
   N-acetyl-alpha-D-glucosamine 1-phosphate + 9.4482e-05 holo_prot_P38628 → N-acetyl-D-glucosamine 6-phosphate  (cytoplasm)
   Genes: PCM1

264. phosphoacetylglucosamine mutase (No1) (r_0882No1)
   N-acetyl-D-glucosamine 6-phosphate + 9.4482e-05 holo_prot_P38628 → N-acetyl-alpha-D-glucosamine 1-phosphate  (cytoplasm)
   Genes: PCM1

265. UTP-glucose-1-phosphate uridylyltransferase (reversible) (No2) (r_1084_REVNo2)
   1.0288e-05 holo_prot_P32861 + pmet_r_1084_REV → D-glucose 1-phosphate + H+ + UTP  (cytoplasm)
   Genes: UGP1

266. UTP-glucose-1-phosphate uridylyltransferase (No2) (r_1084No2)
   1.0288e-05 holo_prot_P32861 + pmet_r_1084 → diphosphate + UDP-D-glucose  (cytoplasm)
   Genes: UGP1

267. phosphoglucomutase (No2) (r_0888No2)
   1.292e-06 holo_prot_P33401 + pmet_r_0888 → D-glucose 1-phosphate  (cytoplasm)
   Genes: PGM1

268. phosphofructokinase (No2) (r_0886No2)
   4.3268e-07 holo_prot_P16861 + 4.3268e-07 holo_prot_P16862 + pmet_r_0886 → ADP + D-fructose 1,6-bisphosphate + H+  (cytoplasm)
   Genes: PFK1 and PFK2

269. transketolase 2 (No2) (r_1050No2)
   4.0258e-06 holo_prot_P23254 + pmet_r_1050 → D-fructose 6-phosphate + glyceraldehyde 3-phosphate  (cytoplasm)
   Genes: TKL1

270. transaldolase (No2) (r_1048No2)
   7.8027e-06 holo_prot_P15019 + pmet_r_1048 → D-erythrose 4-phosphate + D-fructose 6-phosphate  (cytoplasm)
   Genes: TAL1

271. glyceraldehyde-3-phosphate dehydrogenase (reversible) (No2) (r_0486_REVNo2)
   9.57854e-06 holo_prot_P00360 + pmet_r_0486_REV → glyceraldehyde 3-phosphate + NAD + phosphate  (cytoplasm)
   Genes: TDH1

272. glyceraldehyde-3-phosphate dehydrogenase (reversible) (No3) (r_0486_REVNo3)
   1.66334e-05 holo_prot_P00358 + pmet_r_0486_REV → glyceraldehyde 3-phosphate + NAD + phosphate  (cytoplasm)
   Genes: TDH2

273. phosphoglycerate mutase (reversible) (No2) (r_0893_REVNo2)
   4.8225e-07 holo_prot_P00950 + pmet_r_0893_REV → 3-phosphonato-D-glycerate(3-)  (cytoplasm)
   Genes: GPM1

274. enolase (reversible) (No2) (r_0366_REVNo2)
   1.20773e-06 holo_prot_P00924 + pmet_r_0366_REV → 2-phospho-D-glyceric acid  (cytoplasm)
   Genes: ENO1

275. enolase (reversible) (No3) (r_0366_REVNo3)
   3.9124e-06 holo_prot_P00925 + pmet_r_0366_REV → 2-phospho-D-glyceric acid  (cytoplasm)
   Genes: ENO2

276. enolase (reversible) (No4) (r_0366_REVNo4)
   8.1531e-06 holo_prot_P42222 + pmet_r_0366_REV → 2-phospho-D-glyceric acid  (cytoplasm)
   Genes: ERR3

277. enolase (reversible) (No5) (r_0366_REVNo5)
   8.1531e-06 holo_prot_P0CX10 + pmet_r_0366_REV → 2-phospho-D-glyceric acid  (cytoplasm)
   Genes: ERR1

278. malate dehydrogenase, cytoplasmic (reversible) (No1) (r_0714_REVNo1)
   H+ + NADH + oxaloacetate + 3.2413e-08 holo_prot_P22133 → (S)-malate + NAD  (cytoplasm)
   Genes: MDH2

279. fumarase, cytoplasmic (reversible) (No1) (r_0452_REVNo1)
   (S)-malate + 2.6838e-07 holo_prot_P08417 → fumarate + H2O  (cytoplasm)
   Genes: FUM1

280. adenylosuccinate lyase (reversible) (No1) (r_0152_REVNo1)
   AMP + fumarate + 9.5785e-05 holo_prot_Q05911 → adenylo-succinate  (cytoplasm)
   Genes: ADE13

281. adenylosuccinate lyase (No1) (r_0152No1)
   adenylo-succinate + 3.7037e-05 holo_prot_Q05911 → AMP + fumarate  (cytoplasm)
   Genes: ADE13

282. argininosuccinate lyase (reversible) (No1) (r_0207_REVNo1)
   fumarate + L-arginine + 9.4805e-08 holo_prot_P04076 → (N(omega)-L-arginino)succinic acid  (cytoplasm)
   Genes: ARG4

283. argininosuccinate synthase (reversible) (No1) (r_0208_REVNo1)
   (N(omega)-L-arginino)succinic acid + AMP + diphosphate + H+ + 1.6101e-05 holo_prot_P22768 → ATP + L-aspartate + L-citrulline  (cytoplasm)
   Genes: ARG1

284. aspartate kinase (No1) (r_0215No1)
   ATP + L-aspartate + 1.2237e-06 holo_prot_P10869 → 4-phospho-L-aspartate + ADP  (cytoplasm)
   Genes: HOM3

285. aspartate-semialdehyde dehydrogenase (No1) (r_0219No1)
   4-phospho-L-aspartate + H+ + NADPH + 1.4635e-06 holo_prot_P13663 → L-aspartate 4-semialdehyde + NADP(+) + phosphate  (cytoplasm)
   Genes: HOM2

286. homoserine dehydrogenase (NADH) (No1) (r_0546No1)
   H+ + L-aspartate 4-semialdehyde + NADH + 1.2302e-05 holo_prot_P31116 → L-homoserine + NAD  (cytoplasm)
   Genes: HOM6

287. homoserine O-trans-acetylase (No1) (r_0549No1)
   acetyl-CoA + L-homoserine + 2.8935e-05 holo_prot_P08465 → CoA + O-acetyl-L-homoserine  (cytoplasm)
   Genes: MET2

288. O-acetylhomoserine (thiol)-lyase (No1) (r_0812No1)
   methanethiol + O-acetyl-L-homoserine + 1.1574e-06 holo_prot_P06106 → acetate + H+ + L-methionine  (cytoplasm)
   Genes: MET17

289. O-acetylhomoserine (thiol)-lyase (No1) (r_0813No1)
   hydrogen sulfide + O-acetyl-L-homoserine + 2.3148e-05 holo_prot_P06106 → acetate + H+ + L-homocysteine  (cytoplasm)
   Genes: MET17

290. homoserine dehydrogenase (NADP) (No1) (r_0547No1)
   H+ + L-aspartate 4-semialdehyde + NADPH + 1.2302e-05 holo_prot_P31116 → L-homoserine + NADP(+)  (cytoplasm)
   Genes: HOM6

291. phosphoribosyl amino imidazolesuccinocarbozamide synthetase (No1) (r_0908No1)
   ATP + L-aspartate + phosphoribosyl-carboxy-aminoimidazole + 3.5879e-06 holo_prot_P27616 → 5'-phosphoribosyl-4-(N-succinocarboxamide)-5-aminoimidazole + ADP + H+ + phosphate  (cytoplasm)
   Genes: ADE1

292. adenylosuccinate lyase (AICAR) (No1) (r_0151No1)
   5'-phosphoribosyl-4-(N-succinocarboxamide)-5-aminoimidazole + 3.7037e-05 holo_prot_Q05911 → AICAR + fumarate  (cytoplasm)
   Genes: ADE13

293. arginase (No1) (r_0206No1)
   H2O + L-arginine + 0.0010288 holo_prot_P00812 → ornithine + urea  (cytoplasm)
   Genes: CAR1

294. ornithine carbamoyltransferase (No1) (r_0816No1)
   carbamoyl phosphate + ornithine + 3.3875e-06 holo_prot_P05150 → H+ + L-citrulline + phosphate  (cytoplasm)
   Genes: ARG3

295. ornithine decarboxylase (No1) (r_0817No1)
   H+ + ornithine + 6.6138e-05 holo_prot_P08432 → CO2 + putrescine  (cytoplasm)
   Genes: SPE1

296. aldehyde dehydrogenase (2-methylbutanol, NADP) (No2) (r_0168No2)
   2.3641e-06 holo_prot_Q12458 + pmet_r_0168 → 2-methylbutanol + NADP(+)  (cytoplasm)
   Genes: YPR1

297. aldehyde dehydrogenase (2-methylbutanol, NADP) (No3) (r_0168No3)
   3.0864e-07 holo_prot_Q04894 + pmet_r_0168 → 2-methylbutanol + NADP(+)  (cytoplasm)
   Genes: ADH6

298. 3-methyl-2-oxopentanoate decarboxylase (No2) (r_0064No2)
   4.4803e-06 holo_prot_P26263 + pmet_r_0064 → 2-methylbutanal + CO2  (cytoplasm)
   Genes: PDC6

299. 3-methyl-2-oxopentanoate decarboxylase (No3) (r_0064No3)
   4.4803e-06 holo_prot_P06169 + pmet_r_0064 → 2-methylbutanal + CO2  (cytoplasm)
   Genes: PDC1

300. 3-methyl-2-oxopentanoate decarboxylase (No4) (r_0064No4)
   4.4803e-06 holo_prot_P16467 + pmet_r_0064 → 2-methylbutanal + CO2  (cytoplasm)
   Genes: PDC5

301. L-aminoadipate-semialdehyde dehydrogenase (NADPH) (No1) (r_0678No1)
   ATP + H+ + L-2-aminoadipate + NADPH + 6.6613e-06 holo_prot_P07702 + 6.6613e-06 holo_prot_P50113 → AMP + diphosphate + L-allysine + NADP(+)  (cytoplasm)
   Genes: LYS2 and LYS5

302. 2-aminoadipate transaminase (No2) (r_0018No2)
   2.3148e-07 holo_prot_P53090 + pmet_r_0018 → 2-oxoglutarate + L-2-aminoadipate  (cytoplasm)
   Genes: ARO8

303. 2-aminoadipate transaminase (No3) (r_0018No3)
   1.8038e-07 holo_prot_P47039 + pmet_r_0018 → 2-oxoglutarate + L-2-aminoadipate  (cytoplasm)
   Genes: BNA3

304. phosphoserine phosphatase (L-serine) (No1) (r_0917No1)
   3-phospho-serine + H2O + 3.4549e-07 holo_prot_P42941 → L-serine + phosphate  (cytoplasm)
   Genes: SER2

305. phosphoglycerate dehydrogenase (No2) (r_0891No2)
   8.9318e-07 holo_prot_P40510 + pmet_r_0891 → 3-phospho-hydroxypyruvate + H+ + NADH  (cytoplasm)
   Genes: SER33

306. glyceraldehyde-3-phosphate dehydrogenase (No2) (r_0486No2)
   9.57854e-06 holo_prot_P00360 + pmet_r_0486 → 1,3-bisphospho-D-glycerate + H+ + NADH  (cytoplasm)
   Genes: TDH1

307. glyceraldehyde-3-phosphate dehydrogenase (No3) (r_0486No3)
   1.66334e-05 holo_prot_P00358 + pmet_r_0486 → 1,3-bisphospho-D-glycerate + H+ + NADH  (cytoplasm)
   Genes: TDH2

308. phosphoribosylpyrophosphate amidotransferase (No1) (r_0915No1)
   H2O + L-glutamine + PRPP + 4.99481e-06 holo_prot_P04046 → 5-phosphoribosylamine + diphosphate + L-glutamate  (cytoplasm)
   Genes: ADE4

309. phosphoribosylpyrophosphate synthetase (No2) (r_0916No2)
   0.00042088 holo_prot_P32895 + 0.00042088 holo_prot_P38689 + pmet_r_0916 → AMP + H+ + PRPP  (cytoplasm)
   Genes: PRS1 and PRS3

310. phosphoribosylpyrophosphate synthetase (No3) (r_0916No3)
   0.00042088 holo_prot_P32895 + 0.00042088 holo_prot_P38063 + pmet_r_0916 → AMP + H+ + PRPP  (cytoplasm)
   Genes: PRS1 and PRS4

311. phosphoribosylpyrophosphate synthetase (No4) (r_0916No4)
   0.00042088 holo_prot_P38620 + 0.00042088 holo_prot_Q12265 + pmet_r_0916 → AMP + H+ + PRPP  (cytoplasm)
   Genes: PRS2 and PRS5

312. phosphoribosylpyrophosphate synthetase (No5) (r_0916No5)
   0.00042088 holo_prot_P38063 + 0.00042088 holo_prot_Q12265 + pmet_r_0916 → AMP + H+ + PRPP  (cytoplasm)
   Genes: PRS4 and PRS5

313. phosphogluconate dehydrogenase (No2) (r_0889No2)
   7.6313e-06 holo_prot_P38720 + pmet_r_0889 → CO2 + D-ribulose 5-phosphate + NADPH  (cytoplasm)
   Genes: GND1

314. 6-phosphogluconolactonase (No2) (r_0091No2)
   2.7778e-05 holo_prot_P38858 + pmet_r_0091 → 6-phospho-D-gluconate + H+  (cytoplasm)
   Genes: SOL3

315. S-adenosyl-methionine delta-24-sterol-c-methyltransferase (No1) (r_0986No1)
   S-adenosyl-L-methionine + zymosterol + 0.025253 holo_prot_P25087 → fecosterol + H+ + S-adenosyl-L-homocysteine  (cytoplasm)
   Genes: ERG6

316. C-8 sterol isomerase (No1) (r_0243No1)
   fecosterol + 1.6633e-08 holo_prot_P32352 → episterol  (cytoplasm)
   Genes: ERG2

317. C-5 sterol desaturase (No1) (r_0242No1)
   episterol + H+ + NADPH + oxygen + 0.018519 holo_prot_P32353 → ergosta-5,7,24(28)-trien-3beta-ol + 2 H2O + NADP(+)  (cytoplasm)
   Genes: ERG3

318. C-22 sterol desaturase (NADP) (No1) (r_0233No1)
   ergosta-5,7,24(28)-trien-3beta-ol + H+ + NADPH + oxygen + 0.018519 holo_prot_P54781 → ergosta-5,7,22,24(28)-tetraen-3beta-ol + 2 H2O + NADP(+)  (cytoplasm)
   Genes: ERG5

319. isopentenyl-diphosphate D-isomerase (No1) (r_0667No1)
   isopentenyl diphosphate + 9.2902e-09 holo_prot_P15496 → prenyl diphosphate(3-)  (cytoplasm)
   Genes: IDI1

320. isopentenyl-diphosphate D-isomerase (reversible) (No1) (r_0667_REVNo1)
   prenyl diphosphate(3-) + 0.0045849 holo_prot_P15496 → isopentenyl diphosphate  (cytoplasm)
   Genes: IDI1

321. mevalonate kinase (ctp) (No1) (r_0736No1)
   (R)-mevalonate + CTP + 1.2684e-05 holo_prot_P07277 → (R)-5-phosphomevalonic acid + CDP + H+  (cytoplasm)
   Genes: ERG12

322. nucleoside diphosphate kinase (No1) (r_0795No1)
   ATP + CDP + 1.0522e-06 holo_prot_P36010 → ADP + CTP  (cytoplasm)
   Genes: YNK1

323. mevalonate kinase (gtp) (No1) (r_0737No1)
   (R)-mevalonate + GTP + 1.2684e-05 holo_prot_P07277 → (R)-5-phosphomevalonic acid + GDP + H+  (cytoplasm)
   Genes: ERG12

324. hydroxymethylglutaryl CoA reductase (No2) (r_0558No2)
   6.00603e-06 holo_prot_P12683 + pmet_r_0558 → (R)-mevalonate + CoA + 2 NADP(+)  (cytoplasm)
   Genes: HMG1

325. acetyl-CoA C-acetyltransferase (reversible) (No1) (r_0103_REVNo1)
   acetoacetyl-CoA + CoA + 5.5556e-11 holo_prot_P41338 → 2 acetyl-CoA  (cytoplasm)
   Genes: ERG10

326. acetyl-CoA synthetase (No2) (r_0112No2)
   4.4516e-06 holo_prot_P52910 + pmet_r_0112 → acetyl-CoA + AMP + diphosphate  (cytoplasm)
   Genes: ACS2

327. aldehyde dehydrogenase (isoamyl alcohol, NADP) (No2) (r_0181No2)
   3.0864e-07 holo_prot_Q04894 + pmet_r_0181 → isoamylol + NADP(+)  (cytoplasm)
   Genes: ADH6

328. 2-oxo-4-methyl-3-carboxypentanoate decarboxylation (No1) (r_0030No1)
   (2S)-2-isopropyl-3-oxosuccinate + H+ + 2.2474e-07 holo_prot_P38891 → 4-methyl-2-oxopentanoate + CO2  (mitochondrion)
   Genes: BAT1

329. leucine transaminase (reversible) (No1) (r_0700_REVNo1)
   4-methyl-2-oxopentanoate + L-glutamate + 2.584e-07 holo_prot_P38891 → 2-oxoglutarate + L-leucine  (mitochondrion)
   Genes: BAT1

330. isoleucine transaminase (No1) (r_0664No1)
   2-oxoglutarate + L-isoleucine + 2.584e-07 holo_prot_P38891 → (S)-3-methyl-2-oxopentanoate + L-glutamate  (mitochondrion)
   Genes: BAT1

331. isoleucine transaminase (reversible) (No1) (r_0664_REVNo1)
   (S)-3-methyl-2-oxopentanoate + L-glutamate + 2.584e-07 holo_prot_P38891 → 2-oxoglutarate + L-isoleucine  (mitochondrion)
   Genes: BAT1

332. L-erythro-4-hydroxyglutamate:2-oxoglutarate aminotransferase (No1) (r_0682No1)
   2-oxoglutarate + erythro-4-hydroxy-L-glutamic acid + 8.6266e-07 holo_prot_Q01802 → 4-hydroxy-2-oxoglutarate + L-glutamate  (mitochondrion)
   Genes: AAT1

333. acteylornithine transaminase (No1) (r_0118No1)
   2-acetamido-5-oxopentanoate + L-glutamate + 0.00017921 holo_prot_P18544 → 2-oxoglutarate + N(2)-acetyl-L-ornithine  (mitochondrion)
   Genes: ARG8

334. leucine transaminase (No1) (r_0700No1)
   2-oxoglutarate + L-leucine + 3.0933e-07 holo_prot_P38891 → 4-methyl-2-oxopentanoate + L-glutamate  (mitochondrion)
   Genes: BAT1

335. aspartate transaminase (No1) (r_0217No1)
   L-glutamate + oxaloacetate + 4.8393e-07 holo_prot_Q01802 → 2-oxoglutarate + L-aspartate  (mitochondrion)
   Genes: AAT1

336. oxoglutarate dehydrogenase (lipoamide) (No1) (r_0832No1)
   2-oxoglutarate + H+ + lipoamide + 4.996e-06 holo_prot_P19262 + 4.996e-06 holo_prot_P09624 + 4.996e-06 holo_prot_P20967 → CO2 + S(8)-succinyldihydrolipoamide  (mitochondrion)
   Genes: KGD2 and LPD1 and KGD1

337. oxoglutarate dehydrogenase (dihydrolipoamide S-succinyltransferase) (No1) (r_0831No1)
   CoA + S(8)-succinyldihydrolipoamide + 4.996e-06 holo_prot_P19262 + 4.996e-06 holo_prot_P09624 + 4.996e-06 holo_prot_P20967 → dihydrolipoamide + succinyl-CoA  (mitochondrion)
   Genes: KGD2 and LPD1 and KGD1

338. glycine-cleavage complex (lipoamide) (arm) (arm_r_0505)
   dihydrolipoamide + NAD → pmet_r_0505  (mitochondrion)
   Genes: (GCV3 and GCV1 and LPD1 and GCV2) or (KGD2 and LPD1 and KGD1)

339. glycine-cleavage complex (lipoamide) (No1) (r_0505No1)
   3.0899e-07 holo_prot_P39726 + 3.0899e-07 holo_prot_P09624 + 3.0899e-07 holo_prot_P48015 + 3.0899e-07 holo_prot_P49095 + pmet_r_0505 → H+ + lipoamide + NADH  (mitochondrion)
   Genes: GCV3 and GCV1 and LPD1 and GCV2

340. glycine-cleavage complex (lipoamide) (No1) (r_0504No1)
   H+ + L-glycine + lipoamide + 4.2801e-07 holo_prot_P39726 + 4.2801e-07 holo_prot_P09624 + 4.2801e-07 holo_prot_P48015 + 4.2801e-07 holo_prot_P49095 → CO2 + S(8)-aminomethyldihydrolipoamide  (mitochondrion)
   Genes: GCV3 and GCV1 and LPD1 and GCV2

341. glycine-cleavage system (lipoamide) (No1) (r_0509No1)
   S(8)-aminomethyldihydrolipoamide + THF + 1.6898e-07 holo_prot_P39726 + 1.6898e-07 holo_prot_P09624 + 1.6898e-07 holo_prot_P48015 + 1.6898e-07 holo_prot_P49095 → 5,10-methylenetetrahydrofolate + ammonium + dihydrolipoamide  (mitochondrion)
   Genes: GCV3 and GCV1 and LPD1 and GCV2

342. glycine hydroxymethyltransferase (reversible) (No1) (r_0503_REVNo1)
   5,10-methylenetetrahydrofolate + H2O + L-glycine + 1.7581e-05 holo_prot_P37292 → L-serine + THF  (mitochondrion)
   Genes: SHM1

343. glycine hydroxymethyltransferase (No1) (r_0503No1)
   L-serine + THF + 1.8519e-05 holo_prot_P37292 → 5,10-methylenetetrahydrofolate + H2O + L-glycine  (mitochondrion)
   Genes: SHM1

344. glycine cleavage system (No1) (r_0501No1)
   L-glycine + NAD + THF + 1.6898e-07 holo_prot_P39726 + 1.6898e-07 holo_prot_P09624 + 1.6898e-07 holo_prot_P48015 + 1.6898e-07 holo_prot_P49095 → 5,10-methylenetetrahydrofolate + ammonium + CO2 + NADH  (mitochondrion)
   Genes: GCV3 and GCV1 and LPD1 and GCV2

345. glycine-cleavage complex (lipoylprotein) (No1) (r_0506No1)
   H+ + L-glycine + lipoylprotein + 1.6898e-07 holo_prot_P39726 + 1.6898e-07 holo_prot_P09624 + 1.6898e-07 holo_prot_P48015 + 1.6898e-07 holo_prot_P49095 → CO2 + S(8)-aminomethyldihydrolipoylprotein  (mitochondrion)
   Genes: GCV3 and GCV1 and LPD1 and GCV2

346. glycine-cleavage complex (lipoylprotein) (No1) (r_0507No1)
   S(8)-aminomethyldihydrolipoylprotein + THF + 1.6898e-07 holo_prot_P39726 + 1.6898e-07 holo_prot_P09624 + 1.6898e-07 holo_prot_P48015 + 1.6898e-07 holo_prot_P49095 → 5,10-methylenetetrahydrofolate + ammonium + dihydrolipoylprotein  (mitochondrion)
   Genes: GCV3 and GCV1 and LPD1 and GCV2

347. glycine-cleavage complex (lipoylprotein) (No1) (r_0508No1)
   dihydrolipoylprotein + NAD + 1.6898e-07 holo_prot_P39726 + 1.6898e-07 holo_prot_P09624 + 1.6898e-07 holo_prot_P48015 + 1.6898e-07 holo_prot_P49095 → H+ + lipoylprotein + NADH  (mitochondrion)
   Genes: GCV3 and GCV1 and LPD1 and GCV2

348. glycine-cleavage complex (lipoamide) (No2) (r_0505No2)
   9.992e-06 holo_prot_P19262 + 9.992e-06 holo_prot_P09624 + 9.992e-06 holo_prot_P20967 + pmet_r_0505 → H+ + lipoamide + NADH  (mitochondrion)
   Genes: KGD2 and LPD1 and KGD1

349. succinate-CoA ligase (ADP-forming) (No1) (r_1022No1)
   ADP + phosphate + succinyl-CoA + 1.382e-06 holo_prot_P53312 + 1.382e-06 holo_prot_P53598 → ATP + CoA + succinate  (mitochondrion)
   Genes: LSC2 and LSC1

350. succinate dehydrogenase (ubiquinone-6) (arm) (arm_r_1021)
   succinate [mitochondrion] + ubiquinone-6 [mitochondrial membrane] → pmet_r_1021 [mitochondrion]
   Genes: (SDH4 and SDH9 and SDH3 and SDH2) or (SDH4 and SDH3 and SDH1 and SDH2) or (SHH4 and SDH9 and SDH3 and SDH2)

351. succinate dehydrogenase (ubiquinone-6) (No1) (r_1021No1)
   1.6633e-06 holo_prot_P21801 [mitochondrial membrane] + 1.6633e-06 holo_prot_P33421 [mitochondrial membrane] + 1.6633e-06 holo_prot_P37298 [mitochondrial membrane] + 1.6633e-06 holo_prot_P47052 [mitochondrial membrane] + pmet_r_1021 [mitochondrion] → fumarate [mitochondrion] + ubiquinol-6 [mitochondrial membrane]
   Genes: SDH4 and SDH9 and SDH3 and SDH2

352. fumarase (No1) (r_0451No1)
   fumarate + H2O + 2.6838e-07 holo_prot_P08417 → (S)-malate  (mitochondrion)
   Genes: FUM1

353. malate dehydrogenase (No1) (r_0713No1)
   (S)-malate + NAD + 1.4589e-06 holo_prot_P17505 → H+ + NADH + oxaloacetate  (mitochondrion)
   Genes: MDH1

354. 2-methylcitrate synthase (No1) (r_0028No1)
   H2O + oxaloacetate + propionyl-CoA + 1.9659e-06 holo_prot_P43635 → 2-methylcitrate + CoA + H+  (mitochondrion)
   Genes: CIT3

355. citrate synthase (arm) (arm_r_0300)
   acetyl-CoA + H2O + oxaloacetate → pmet_r_0300  (mitochondrion)
   Genes: CIT1 or CIT3

356. citrate synthase (No1) (r_0300No1)
   1.9659e-06 holo_prot_P00890 + pmet_r_0300 → citrate + CoA + H+  (mitochondrion)
   Genes: CIT1

357. citrate to cis-aconitate(3-) (No1) (r_0302No1)
   citrate + 1.9384e-06 holo_prot_P19414 → cis-aconitate + H2O  (mitochondrion)
   Genes: ACO1

358. cis-aconitate(3-) to isocitrate (No1) (r_0280No1)
   cis-aconitate + H2O + 1.9384e-06 holo_prot_P19414 → isocitrate  (mitochondrion)
   Genes: ACO1

359. isocitrate dehydrogenase (NAD+) (No1) (r_0658No1)
   isocitrate + NAD + 9.2593e-06 holo_prot_P28241 + 9.2593e-06 holo_prot_P28834 → 2-oxoglutarate + CO2 + NADH  (mitochondrion)
   Genes: IDH1 and IDH2

360. valine transaminase, mitochondiral (No1) (r_1088No1)
   2-oxoglutarate + L-valine + 2.2474e-07 holo_prot_P38891 → 3-methyl-2-oxobutanoate + L-glutamate  (mitochondrion)
   Genes: BAT1

361. valine transaminase, mitochondiral (reversible) (No1) (r_1088_REVNo1)
   3-methyl-2-oxobutanoate + L-glutamate + 2.584e-07 holo_prot_P38891 → 2-oxoglutarate + L-valine  (mitochondrion)
   Genes: BAT1

362. homocitrate synthase (No1) (r_1838No1)
   2-oxoglutarate + acetyl-CoA + H2O + 0.00045021 holo_prot_Q12122 → CoA + H+ + homocitrate  (mitochondrion)
   Genes: LYS21

363. 2-methylcitrate dehydratase (No1) (r_0027No1)
   homocitrate + 0.00011111 holo_prot_P49367 → but-1-ene-1,2,4-tricarboxylic acid + H2O  (mitochondrion)
   Genes: LYS4

364. homoacontinate hydratase (arm) (arm_r_0542)
   but-1-ene-1,2,4-tricarboxylic acid + H2O → pmet_r_0542  (mitochondrion)
   Genes: ACO2 or LYS4

365. homoacontinate hydratase (No1) (r_0542No1)
   0.00037037 holo_prot_P39533 + pmet_r_0542 → homoisocitrate  (mitochondrion)
   Genes: ACO2

366. homoisocitrate dehydrogenase (No1) (r_0545No1)
   homoisocitrate + NAD + 1.634e-05 holo_prot_P40495 → 2-oxoadipic acid + CO2 + H+ + NADH  (mitochondrion)
   Genes: LYS12

367. homoacontinate hydratase (reversible) (arm) (arm_r_0542_REV)
   homoisocitrate → pmet_r_0542_REV  (mitochondrion)
   Genes: ACO2 or LYS4

368. homoacontinate hydratase (reversible) (No1) (r_0542_REVNo1)
   2.9551e-10 holo_prot_P39533 + pmet_r_0542_REV → but-1-ene-1,2,4-tricarboxylic acid + H2O  (mitochondrion)
   Genes: ACO2